# Chromatin organisation > post-translational histone modification > histone arginine methylation

Organism: Salvia bowleyana
Source: MapMan bin assignment (PLAZA 5.0)

Chromatin organisation > post-translational histone modification > histone arginine methylation > histone methylase (PRMT1) (1):
SalBow8G1488

Chromatin organisation > post-translational histone modification > histone arginine methylation > histone methylase (PRMT4) (1):
SalBow2G1467

Chromatin organisation > post-translational histone modification > histone arginine methylation > TDRD3-TOP3B methyl-arginine reader complex (3):
- SalBow3G0147
- SalBow3G3405
- SalBow6G5676

Identifier: 12.3.4
Parent bin: Chromatin organisation > post-translational histone modification
Child terms with annotated genes: Chromatin organisation > post-translational histone modification > histone arginine methylation > histone methylase (PRMT1) (1); Chromatin organisation > post-translational histone modification > histone arginine methylation > histone methylase (PRMT4) (1); Chromatin organisation > post-translational histone modification > histone arginine methylation > TDRD3-TOP3B methyl-arginine reader complex (3)
